Tricarboxylic acid cycle in Fibrisoma limi BUZ 3

Class: Carbohydrate metabolism. Proteins placed by automatic annotation (unreviewed entries).

Sub-pathway: (S)-malate from fumarate
Step 1 of 1: fumarate hydratase (EC 4.2.1.2). Genes: fumC (BN8_03916, I2GLE1)
  (S)-malate = fumarate + H2O [RHEA:12460]

Sub-pathway: oxaloacetate from (S)-malate (quinone route)
Step 1 of 1: malate dehydrogenase (quinone) (EC 1.1.5.4). Genes: mqo (BN8_03242, I2GJM3)
  (S)-malate + a quinone = a quinol + oxaloacetate [RHEA:46012]

Sub-pathway: isocitrate from oxaloacetate
Step 1 of 2: citrate synthase (unknown stereospecificity) (EC 2.3.3.16); citrate (Si)-synthase (EC 2.3.3.1). Genes: BN8_04992 (I2GP84)
  oxaloacetate + acetyl-CoA + H2O = citrate + CoA + H(+) [RHEA:16845]
Step 2 of 2: aconitate hydratase (EC 4.2.1.3). Genes: BN8_03145 (I2GJD2)
  citrate = D-threo-isocitrate [RHEA:10336]

Sub-pathway: succinate from succinyl-CoA (ligase route)
Step 1 of 1: succinate--CoA ligase (ADP-forming) (EC 6.2.1.5); succinate--CoA ligase (GDP-forming) (EC 6.2.1.4). Genes: sucC (BN8_01491, I2GF11), sucD (BN8_04937, I2GP31)
  succinate + ATP + CoA = succinyl-CoA + ADP + phosphate [RHEA:17661]
  GTP + succinate + CoA = succinyl-CoA + GDP + phosphate [RHEA:22120]
